L-threonine biosynthesis in Planktothrix serta PCC 8927

Class: Amino-acid biosynthesis. Proteins placed by automatic annotation (unreviewed entries).

Sub-pathway: L-threonine from L-aspartate
Step 1 of 5: aspartate kinase (EC 2.7.2.4). Genes: PL8927_780140 (A0A7Z9BWD1)
  L-aspartate + ATP = 4-phospho-L-aspartate + ADP [RHEA:23776]
Step 2 of 5: aspartate-semialdehyde dehydrogenase (EC 1.2.1.11). Genes: asd (PL8927_220092, A0A7Z9DWW4)
  L-aspartate 4-semialdehyde + phosphate + NADP(+) = 4-phospho-L-aspartate + NADPH + H(+) [RHEA:24284]
Step 3 of 5: homoserine dehydrogenase (EC 1.1.1.3). Genes: hom (PL8927_850023, A0A7Z9E4M6)
  L-homoserine + NADP(+) = L-aspartate 4-semialdehyde + NADPH + H(+) [RHEA:15761]
Step 4 of 5: homoserine kinase (EC 2.7.1.39). Genes: thrB (PL8927_790048, A0A7Z9E3M4)
  L-homoserine + ATP = O-phospho-L-homoserine + ADP + H(+) [RHEA:13985]
Step 5 of 5: threonine synthase (EC 4.2.3.1). Genes: thrC (PL8927_220016, A0A7Z9DVB9)
  O-phospho-L-homoserine + H2O = L-threonine + phosphate [RHEA:10840]
